Pathway: Sulfur relay system - Flaviflexus salsibiostraticola
KEGG pathway fsl04122
Organism: Flaviflexus salsibiostraticola (Prokaryotes > Bacteria > Actinomycetota > Flaviflexus)
The steps and any description are KEGG's general ones. This genome's genes are matched to them by orthology.
Class: Genetic Information Processing > Folding, sorting and degradation

Interactions and regulation (reference wiring, genes placed by orthology):
  Key: -> activation, -| inhibition, => induced expression, =| repressed expression, --- binding, -+- dissociation, ..> indirect effect, -/- lost interaction, ... state change.
  EJO69_07370 [moaD] --- EJO69_07415 [moeZR]
  EJO69_05870 [iscS] -> EJO69_07415 [moeZR]

Genes:
  EJO69_05870: cysteine desulfurase [K04487; EC 2.8.1.7]
  mnmA (EJO69_05865): tRNA 2-thiouridine(34) synthase MnmA [K00566; EC 2.8.1.13]
  moaA (EJO69_07365): GTP 3',8-cyclase MoaA [K03639; EC 4.1.99.22]
  EJO69_07370: MoaD/ThiS family protein [K03636]
  EJO69_07415: adenylyltransferase/sulfurtransferase MoeZ [K21147; EC 2.7.7.80, 2.7.7.-, 2.8.1.11, 2.8.1.-]
  moaC (EJO69_07425): cyclic pyranopterin monophosphate synthase MoaC [K03637; EC 4.6.1.17]
